MapMan bin: Cell cycle organisation > organelle division > plastid division > ARC5-recruitment factor (PDV)
Species: Sorghum bicolor
Database: MapMan bin assignment (PLAZA 5.0)
Identifier: 13.6.1.4
Parent bin: Cell cycle organisation > organelle division > plastid division

Genes assigned to this bin (3):
- LOC8059890 (plastid division protein PDV2)
- LOC8078363 (plastid division protein PDV1)
- LOC8079476 (plastid division protein PDV1)
